Protein biosynthesis > ribosome biogenesis > small ribosomal subunit (SSU) > SSU proteome > component RPS15
Cucumis sativus L., MapMan bin assignment (PLAZA 5.0)

Identifier: 17.1.3.1.16
Parent bin: Protein biosynthesis > ribosome biogenesis > small ribosomal subunit (SSU) > SSU proteome

Genes assigned to this bin (2):
- CsaV3_2G013050
- CsaV3_3G012600
